Organism: Eucalyptus grandis
Source: MapMan bin assignment (PLAZA 5.0)

Component (10):
- Eucgr.E02102
- Eucgr.E02175
- Eucgr.E02201
- Eucgr.E02551
- Eucgr.E02915
- LOC104444733 (tRNA-specific adenosine deaminase TAD2-like)
- LOC104444748 (uncharacterized LOC104444748)
- LOC104444919 (TMV resistance protein N)
- LOC104445106 (tRNA-specific adenosine deaminase TAD2)
- LOC104446631 (uncharacterized LOC104446631)

Component (2):
Eucgr.C03640 LOC104452576

MapMan bin: RNA processing > RNA modification > adenosine deamination > TAD2-TAD3 tRNA adenosine deaminase complex
Identifier: 16.5.1.2
Parent bin: RNA processing > RNA modification > adenosine deamination
Child terms with annotated genes: RNA processing > RNA modification > adenosine deamination > TAD2-TAD3 tRNA adenosine deaminase complex > component TAD2 (10); RNA processing > RNA modification > adenosine deamination > TAD2-TAD3 tRNA adenosine deaminase complex > component TAD3 (2)
